# Arginine and proline metabolism - Lactobacillus crispatus
KEGG pathway lcr00330
Organism: Lactobacillus crispatus (Prokaryotes > Bacteria > Bacilli > Lactobacillus)
Derived from the reference map by orthology, which does not show that the pathway is active here.
Class: Metabolism > Amino acid metabolism

Reactions
* L-Ornithine => Putrescine. L-Ornithine <=> Putrescine + CO2 (R00670, EC 4.1.1.17). Catalysed by ornithine decarboxylase: speC (LCRIS_01073).
* Peptide => L-Proline. Peptide + H2O <=> L-Proline + Peptide (R00135, EC 3.4.11.5). Catalysed by proline iminopeptidase: pepI (LCRIS_00081), pip (LCRIS_01686).
